Calvin cycle in Amazonocrinis nigriterrae CENA67

Class: Carbohydrate biosynthesis. Proteins placed by automatic annotation (unreviewed entries).

Member: fructose-bisphosphatase (EC 3.1.3.11); sedoheptulose-bisphosphatase (EC 3.1.3.37). Genes: glpX (I8748_27245, A0A8J7L9N8)
  beta-D-fructose 1,6-bisphosphate + H2O = beta-D-fructose 6-phosphate + phosphate [RHEA:11064]
  D-sedoheptulose 1,7-bisphosphate + H2O = D-sedoheptulose 7-phosphate + phosphate [RHEA:17461]
